Organism: Rhodobacter capsulatus SB 1003. Proteins placed by automatic annotation (unreviewed entries).

Sub-pathway: 5-phospho-alpha-D-ribose 1-diphosphate from D-ribose 5-phosphate (route I)
Step 1 of 1: ribose-phosphate diphosphokinase (EC 2.7.6.1). Genes: prs (RCAP_rcc02823, D5AP47)
  D-ribose 5-phosphate + ATP = 5-phospho-alpha-D-ribose 1-diphosphate + AMP + H(+) [RHEA:15609]

Sub-pathway: 5-phospho-alpha-D-ribose 1-diphosphate from D-ribose 5-phosphate (route II)
Step 3 of 3: ribose 1,5-bisphosphate phosphokinase (EC 2.7.4.23). Genes: phnN (RCAP_rcc01200, D5ART6)
  alpha-D-ribose 1,5-bisphosphate + ATP = 5-phospho-alpha-D-ribose 1-diphosphate + ADP [RHEA:20109]

Not placed at a step:
Member: phosphopentomutase (EC 5.4.2.7). Genes: deoB (RCAP_rcc00446, D5AMS2)
  2-deoxy-alpha-D-ribose 1-phosphate = 2-deoxy-D-ribose 5-phosphate [RHEA:27658]
  alpha-D-ribose 1-phosphate = D-ribose 5-phosphate [RHEA:18793]

Pathway: 5-phospho-alpha-D-ribose 1-diphosphate biosynthesis (metabolic intermediate biosynthesis) in Rhodobacter capsulatus SB 1003.
